A KEGG organism pathway
Organism: Alienimonas californiensis (Prokaryotes > Bacteria > Planctomycetota > Alienimonas)
Genes are placed on KEGG's reference pathway by orthology. The organism may not use every step.

## Genes
- recJ (CA12_31160): Single-stranded-DNA-specific exonuclease RecJ [K07462; EC 3.1.-.-]
- ssb (CA12_41530): Single-stranded DNA-binding protein [K03111]
- recA (CA12_40730): Protein RecA [K03553]
- polA_3 (CA12_35320): DNA polymerase I [K02335; EC 2.7.7.7]
- ruvA (CA12_43330): Holliday junction ATP-dependent DNA helicase RuvA [K03550]
- ruvB_2 (CA12_41090): Holliday junction ATP-dependent DNA helicase RuvB [K03551; EC 5.6.2.4]
- ruvC (CA12_43340): Crossover junction endodeoxyribonuclease RuvC [K01159; EC 3.1.21.10]
- recG (CA12_07940): ATP-dependent DNA helicase RecG [K03655; EC 5.6.2.4]
- dnaE (CA12_21650): DNA polymerase III subunit alpha [K02337; EC 2.7.7.7]
- dnaN (CA12_12220): DNA polymerase III subunit beta [K02338; EC 2.7.7.7]
- dnaX (CA12_28390): DNA polymerase III subunit tau [K02343; EC 2.7.7.7]
- CA12_39090: DNA polymerase III subunit delta [K02340; EC 2.7.7.7]
- holB (CA12_16950): DNA polymerase III subunit delta' [K02341; EC 2.7.7.7]
- polC (CA12_18690): DNA polymerase III PolC-type [K02342; EC 2.7.7.7]
- priA_2 (CA12_35240): Primosomal protein N' [K04066; EC 5.6.2.4]

This pathway is Homologous recombination - Alienimonas californiensis.
KEGG pathway acaf03440
Class: Genetic Information Processing > Replication and repair
